A KEGG organism pathway
Organism: Babesia bovis (Eukaryotes > Protists > Alveolates > Apicomplexans)
Genes are placed on KEGG's reference pathway by orthology. The organism may not use every step.

## Reaction sequence 1
Step 1: Oxaloacetate + Acetyl-CoA <=> Citrate. Citrate + CoA <=> Acetyl-CoA + H2O + Oxaloacetate (R00351, EC 2.3.3.1). Catalysed by citrate synthase: BBOV_II006920.
Step 2: Citrate <=> Isocitrate. Citrate <=> cis-Aconitate + H2O (R01325, EC 4.2.1.3). Catalysed by aconitate hydratase: BBOV_III011790. Then: Isocitrate <=> cis-Aconitate + H2O (R01900, EC 4.2.1.3). Catalysed by aconitate hydratase: BBOV_III011790. Alternatively: Citrate <=> Isocitrate (R01324, EC 4.2.1.3). Catalysed by aconitate hydratase: BBOV_III011790.
Step 3: Isocitrate => 2-Oxoglutarate. Isocitrate + NADP+ <=> Oxalosuccinate + NADPH + H+ (R01899, EC 1.1.1.42). Catalysed by isocitrate dehydrogenase: BBOV_III007260. Then: Oxalosuccinate <=> 2-Oxoglutarate + CO2 (R00268, EC 1.1.1.42). Catalysed by isocitrate dehydrogenase: BBOV_III007260. Alternatively: Isocitrate + NADP+ <=> 2-Oxoglutarate + CO2 + NADPH + H+ (R00267, EC 1.1.1.42). Catalysed by isocitrate dehydrogenase: BBOV_III007260.

## Reaction sequence 2
Step 1: Acetyl-CoA + Oxaloacetate <=> Citrate. Reaction R00351 (BBOV_II006920), as in step 1 of reaction sequence 1.
Step 2: Citrate <=> Isocitrate. Reaction R01325 (BBOV_III011790), as in step 2 of reaction sequence 1. Then: Reaction R01900 (BBOV_III011790), as in step 2 of reaction sequence 1. Alternatively: Reaction R01324 (BBOV_III011790), as in step 2 of reaction sequence 1.
Step 3: Isocitrate => 2-Oxoglutarate. Reaction R01899 (BBOV_III007260), as in step 3 of reaction sequence 1. Then: Reaction R00268 (BBOV_III007260), as in step 3 of reaction sequence 1. Alternatively: Reaction R00267 (BBOV_III007260), as in step 3 of reaction sequence 1.
Step 4: 2-Oxoglutarate + Enzyme N6-(lipoyl)lysine => [Dihydrolipoyllysine-residue succinyltransferase] S-succinyldihydrolipoyllysine. 2-Oxoglutarate + Thiamin diphosphate <=> 3-Carboxy-1-hydroxypropyl-ThPP + CO2 (R00621, EC 1.2.4.2). Catalysed by 2-oxoglutarate dehydrogenase E1 component: BBOV_I002070. Then: 3-Carboxy-1-hydroxypropyl-ThPP + Enzyme N6-(lipoyl)lysine <=> [Dihydrolipoyllysine-residue succinyltransferase] S-succinyldihydrolipoyllysine + Thiamin diphosphate (R03316, EC 1.2.4.2). Catalysed by 2-oxoglutarate dehydrogenase E1 component: BBOV_I002070. Alternatively: 2-Oxoglutarate + Enzyme N6-(lipoyl)lysine <=> [Dihydrolipoyllysine-residue succinyltransferase] S-succinyldihydrolipoyllysine + CO2 (R01700, EC 1.2.4.2). Catalysed by 2-oxoglutarate dehydrogenase E1 component: BBOV_I002070.
Step 5: [Dihydrolipoyllysine-residue succinyltransferase] S-succinyldihydrolipoyllysine <=> Succinyl-CoA + Enzyme N6-(dihydrolipoyl)lysine. Succinyl-CoA + Enzyme N6-(dihydrolipoyl)lysine <=> CoA + [Dihydrolipoyllysine-residue succinyltransferase] S-succinyldihydrolipoyllysine (R02570, EC 2.3.1.61). Catalysed by 2-oxoglutarate dehydrogenase E2 component (dihydrolipoamide succinyltransferase): BBOV_IV004840.
Step 6: Enzyme N6-(dihydrolipoyl)lysine <=> Enzyme N6-(lipoyl)lysine. Enzyme N6-(dihydrolipoyl)lysine + NAD+ <=> Enzyme N6-(lipoyl)lysine + NADH + H+ (R07618, EC 1.8.1.4). Catalysed by dihydrolipoyl dehydrogenase: BBOV_IV007190.
Step 7: Succinyl-CoA <=> Succinate. GTP + Succinate + CoA <=> GDP + Orthophosphate + Succinyl-CoA (R00432, EC 6.2.1.4). Catalysed by succinyl-CoA synthetase alpha subunit: BBOV_III007780; succinyl-CoA synthetase beta subunit: BBOV_IV010490. Alternatively: ITP + Succinate + CoA <=> IDP + Orthophosphate + Succinyl-CoA (R00727, EC 6.2.1.4). Catalysed by succinyl-CoA synthetase alpha subunit: BBOV_III007780; succinyl-CoA synthetase beta subunit: BBOV_IV010490.
Step 8: Succinate <=> Fumarate. Quinone + Succinate <=> Hydroquinone + Fumarate (R02164, EC 1.3.5.1). Catalysed by succinate dehydrogenase (ubiquinone) flavoprotein subunit: BBOV_IV007210; succinate dehydrogenase (ubiquinone) iron-sulfur subunit: BBOV_IV005280.
Step 9: Fumarate <=> (S)-Malate. (S)-Malate <=> Fumarate + H2O (R01082, EC 4.2.1.2). Catalysed by fumarate hydratase, class I: BBOV_I002540.
Step 10: (S)-Malate => Oxaloacetate. (S)-Malate + Quinone <=> Oxaloacetate + Hydroquinone (R00361, EC 1.1.5.4). Catalysed by malate dehydrogenase (quinone): BBOV_III000580.

## Further reactions
Oxaloacetate => Phosphoenolpyruvate. ATP + Oxaloacetate <=> ADP + Phosphoenolpyruvate + CO2 (R00341, EC 4.1.1.49). Catalysed by phosphoenolpyruvate carboxykinase (ATP): BBOV_I003550.

This pathway is Citrate cycle (TCA cycle) - Babesia bovis.
KEGG pathway bbo00020
Class: Metabolism > Carbohydrate metabolism

## Modules complete in this genome
Citrate cycle, first carbon oxidation, oxaloacetate => 2-oxoglutarate (M00010)
